Ubiquinone biosynthesis in Bradyrhizobium frederickii

Class: Cofactor biosynthesis. Proteins placed by automatic annotation (unreviewed entries).

Member: 4-hydroxybenzoate polyprenyltransferase (EC 2.5.1.39). Genes: ubiA (E4K66_22390, A0A4Y9L1U1)
  all-trans-octaprenyl diphosphate + 4-hydroxybenzoate = 4-hydroxy-3-(all-trans-octaprenyl)benzoate + diphosphate [RHEA:27782]
Member: 2-methoxy-6-polyprenyl-1,4-benzoquinol methylase (EC 2.1.1.201); demethylmenaquinone methyltransferase (EC 2.1.1.163). Genes: ubiE (E4K66_20290, A0A4Y9L2Z0)
  a 2-methoxy-6-(all-trans-polyprenyl)benzene-1,4-diol + S-adenosyl-L-methionine = a 5-methoxy-2-methyl-3-(all-trans-polyprenyl)benzene-1,4-diol + S-adenosyl-L-homocysteine + H(+) [RHEA:28286]
  a 2-demethylmenaquinol + S-adenosyl-L-methionine = a menaquinol + S-adenosyl-L-homocysteine + H(+) [RHEA:42640]
Member: 3-demethylubiquinol 3-O-methyltransferase (EC 2.1.1.64); 2-polyprenyl-6-hydroxyphenol methylase (EC 2.1.1.222). Genes: ubiG (E4K66_31855, A0A4Y9KXB6)
  a 3-demethylubiquinol + S-adenosyl-L-methionine = a ubiquinol + S-adenosyl-L-homocysteine + H(+) [RHEA:44380]
  a 3-(all-trans-polyprenyl)benzene-1,2-diol + S-adenosyl-L-methionine = a 2-methoxy-6-(all-trans-polyprenyl)phenol + S-adenosyl-L-homocysteine + H(+) [RHEA:31411]
Other members. Genes: E4K66_30225 (A0A4Y9KVY1), ubiB (E4K66_20295, A0A4Y9L0D7), ubiV (E4K66_17130, A0A4Y9L414), E4K66_21215 (A0A4Y9L4K6), ubiU (E4K66_17135, A0A4Y9L5Q6)
